One subsystem of EMBL GEMs Pediococcus damnosus TMW 2 1535, a genome-scale metabolic model of Pediococcus damnosus TMW 2 1535: 80 reactions and 7 genes.
The model file names no subsystems; reactions are grouped by the subsystem or pathway that their identifiers have in BiGG, VMH, KEGG or MetaCyc, so a group may be only a fragment of its pathway.

reaction | equation | compartment | EC | gene rule | PMID
Acyl-(acyl carrier protein):phosphate acyltransferase (C12:0) | Dodecanoyl-ACP (n-C12:0ACP) + H+ + Phosphate => Acyl carrier protein + Dodecanoly-phosphate (n-C12:0) | cytosol | - | plsX | -
Acyl-phosphate:glycerol-3-phosphate acyltransferase (C12:0) | Dodecanoly-phosphate (n-C12:0) + Glycerol 3-phosphate => 1-dodecanoyl-sn-glycerol 3-phosphate + H+ + Phosphate | cytosol | - | WP_046871130.1 | -
1-tetradecanoyl-sn-glycerol 3-phosphate O-acyltransferase (n-C12:0) | 1-dodecanoyl-sn-glycerol 3-phosphate + Dodecanoyl-ACP (n-C12:0ACP) => Acyl carrier protein + 1,2-didodecanoyl-sn-glycerol 3-phosphate | cytosol | 2.3.1.51 | - | -
CDP-diacylglycerol synthetase (n-C12:0) | CTP + H+ + 1,2-didodecanoyl-sn-glycerol 3-phosphate => CDP-1,2-didodecanoylglycerol + Diphosphate | cytosol | 2.7.7.41 | ADU73_RS01145 | -
Phosphatidylserine syntase (n-C12:0) | CDP-1,2-didodecanoylglycerol + L-Serine => CMP + H+ + Phosphatidylserine (didodecanoyl, n-C12:0) | cytosol | 2.7.8.8 | - | -
Phosphatidylserine decarboxylase (n-C12:0) | H+ + Phosphatidylserine (didodecanoyl, n-C12:0) => CO2 + Phosphatidylethanolamine (didodecanoyl, n-C12:0) | cytosol | 4.1.1.65 | - | -
Phosphatidate phosphatase (n-C12:0) | H2O + 1,2-didodecanoyl-sn-glycerol 3-phosphate => 1,2-Diacyl-sn-glycerol (didodecanoyl, n-C12:0) + Phosphate | cytosol | - | - | -
Diacylglycerol kinase (n-C12:0) | 1,2-Diacyl-sn-glycerol (didodecanoyl, n-C12:0) + ATP => ADP + H+ + 1,2-didodecanoyl-sn-glycerol 3-phosphate | cytosol | - | WP_056986160.1 | -
Acyl-(acyl carrier protein):phosphate acyltransferase (C14:0) | H+ + Myristoyl-ACP (n-C14:0ACP) + Phosphate => Acyl carrier protein + Tetradecanoyl-phosphate (n-C14:0) | cytosol | - | plsX | -
Acyl-phosphate:glycerol-3-phosphate acyltransferase (C14:0) | Glycerol 3-phosphate + Tetradecanoyl-phosphate (n-C14:0) => 1-tetradecanoyl-sn-glycerol 3-phosphate + H+ + Phosphate | cytosol | - | WP_046871130.1 | -
1-tetradecanoyl-sn-glycerol 3-phosphate O-acyltransferase (n-C14:0) | 1-tetradecanoyl-sn-glycerol 3-phosphate + Myristoyl-ACP (n-C14:0ACP) => Acyl carrier protein + 1,2-ditetradecanoyl-sn-glycerol 3-phosphate | cytosol | 2.3.1.51 | - | -
CDP-diacylglycerol synthetase (n-C14:0) | CTP + H+ + 1,2-ditetradecanoyl-sn-glycerol 3-phosphate => CDP-1,2-ditetradecanoylglycerol + Diphosphate | cytosol | 2.7.7.41 | ADU73_RS01145 | -
Phosphatidylserine syntase (n-C14:0) | CDP-1,2-ditetradecanoylglycerol + L-Serine => CMP + H+ + Phosphatidylserine (ditetradecanoyl, n-C14:0) | cytosol | - | - | -
Phosphatidylserine decarboxylase (n-C14:0) | H+ + Phosphatidylserine (ditetradecanoyl, n-C14:0) => CO2 + Phosphatidylethanolamine (ditetradecanoyl, n-C14:0) | cytosol | - | - | -
Phosphatidate phosphatase (n-C14:0) | H2O + 1,2-ditetradecanoyl-sn-glycerol 3-phosphate => 1,2-Diacyl-sn-glycerol (ditetradecanoyl, n-C14:0) + Phosphate | cytosol | - | - | -
Diacylglycerol kinase (n-C14:0) | 1,2-Diacyl-sn-glycerol (ditetradecanoyl, n-C14:0) + ATP => ADP + H+ + 1,2-ditetradecanoyl-sn-glycerol 3-phosphate | cytosol | - | WP_056986160.1 | -
Acyl-(acyl carrier protein):phosphate acyltransferase (C14:1) | H+ + Phosphate + Cis-tetradec-7-enoyl-[acyl-carrier protein] (n-C14:1) => Acyl carrier protein + Tetradecanoyl-phosphate (n-C14:1) | cytosol | - | plsX | -
Acylphosphatase (C14:1) | H2O + Tetradecanoyl-phosphate (n-C14:1) => 2 H+ + Phosphate + Tetradecenoate (n-C14:1) | cytosol | - | - | -
2-acyl-glycerophospho-ethanolamine acyltransferase (n-C14:1) | 2-Acyl-sn-glycero-3-phosphoethanolamine (n-C14:1) + ATP + Tetradecenoate (n-C14:1) => AMP + Phosphatidylethanolamine (ditetradec-7-enoyl, n-C14:1) + Diphosphate | cytosol | - | - | -
Acyl-(acyl carrier protein):phosphate acyltransferase (C16:0) | H+ + Palmitoyl-ACP (n-C16:0ACP) + Phosphate => Acyl carrier protein + Hexadecanoyl-phosphate (n-C16:0) | cytosol | - | plsX | -
Acyl-phosphate:glycerol-3-phosphate acyltransferase (C16:0) | Glycerol 3-phosphate + Hexadecanoyl-phosphate (n-C16:0) => 1-hexadecanoyl-sn-glycerol 3-phosphate + H+ + Phosphate | cytosol | - | WP_046871130.1 | -
1-hexadecanoyl-sn-glycerol 3-phosphate O-acyltransferase (n-C16:0) | 1-hexadecanoyl-sn-glycerol 3-phosphate + Palmitoyl-ACP (n-C16:0ACP) => Acyl carrier protein + 1,2-dihexadecanoyl-sn-glycerol 3-phosphate | cytosol | 2.3.1.51 | - | -
CDP-diacylglycerol synthetase (n-C16:0) | CTP + H+ + 1,2-dihexadecanoyl-sn-glycerol 3-phosphate => CDP-1,2-dihexadecanoylglycerol + Diphosphate | cytosol | 2.7.7.41 | ADU73_RS01145 | -
CDPPT160 | CDP-1,2-dihexadecanoylglycerol + Myo-Inositol => CMP + H+ + Phosphatidyl 1D myo inositol | cytosol | - | - | -
Phosphatidylserine syntase (n-C16:0) | CDP-1,2-dihexadecanoylglycerol + L-Serine => CMP + H+ + Phosphatidylserine (dihexadecanoyl, n-C16:0) | cytosol | 2.7.8.8 | - | -
Phosphatidylserine decarboxylase (n-C16:0) | H+ + Phosphatidylserine (dihexadecanoyl, n-C16:0) => CO2 + Phosphatidylethanolamine (dihexadecanoyl, n-C16:0) | cytosol | 4.1.1.65 | - | -
Acyl-(acyl carrier protein):phosphate acyltransferase (C16:1) | H+ + Cis-hexadec-9-enoyl-[acyl-carrier protein] (n-C16:1) + Phosphate => Acyl carrier protein + Hexadecanoyl-phosphate (n-C16:1) | cytosol | - | plsX | -
Acyl-phosphate:glycerol-3-phosphate acyltransferase (C16:1) | Glycerol 3-phosphate + Hexadecanoyl-phosphate (n-C16:1) => 1-hexadec-9-enoyl-sn-glycerol 3-phosphate + H+ + Phosphate | cytosol | - | WP_046871130.1 | -
1-hexadec-7-enoyl-sn-glycerol 3-phosphate O-acyltransferase (n-C16:1) | 1-hexadec-9-enoyl-sn-glycerol 3-phosphate + Cis-hexadec-9-enoyl-[acyl-carrier protein] (n-C16:1) => Acyl carrier protein + 1,2-dihexadec-9-enoyl-sn-glycerol 3-phosphate | cytosol | 2.3.1.51 | - | -
Acyl-(acyl carrier protein):phosphate acyltransferase (C18:0) | H+ + Octadecanoyl-ACP (n-C18:0ACP) + Phosphate => Acyl carrier protein + Octadecanoyl-phosphate (n-C18:0) | cytosol | - | plsX | -
Acyl-phosphate:glycerol-3-phosphate acyltransferase (C18:0) | Glycerol 3-phosphate + Octadecanoyl-phosphate (n-C18:0) => 1-octadecanoyl-sn-glycerol 3-phosphate + H+ + Phosphate | cytosol | - | WP_046871130.1 | -
1-octadecanoyl-sn-glycerol 3-phosphate O-acyltransferase (n-C18:0) | 1-octadecanoyl-sn-glycerol 3-phosphate + Octadecanoyl-ACP (n-C18:0ACP) => Acyl carrier protein + 1,2-dioctadecanoyl-sn-glycerol 3-phosphate | cytosol | 2.3.1.51 | - | -
CDP-diacylglycerol synthetase (n-C18:0) | CTP + H+ + 1,2-dioctadecanoyl-sn-glycerol 3-phosphate => CDP-1,2-dioctadecanoylglycerol + Diphosphate | cytosol | 2.7.7.41 | ADU73_RS01145 | -
Phosphatidylserine syntase (n-C18:0) | CDP-1,2-dioctadecanoylglycerol + L-Serine => CMP + H+ + Phosphatidylserine (dioctadecanoyl, n-C18:0) | cytosol | 2.7.8.8 | - | -
Phosphatidylserine decarboxylase (n-C18:0) | H+ + Phosphatidylserine (dioctadecanoyl, n-C18:0) => CO2 + Phosphatidylethanolamine (dioctadecanoyl, n-C18:0) | cytosol | 4.1.1.65 | - | -
Phosphatidate phosphatase (n-C18:0) | H2O + 1,2-dioctadecanoyl-sn-glycerol 3-phosphate => 1,2-Diacyl-sn-glycerol (dioctadecanoyl, n-C18:0) + Phosphate | cytosol | - | - | -
Diacylglycerol kinase (n-C18:0) | 1,2-Diacyl-sn-glycerol (dioctadecanoyl, n-C18:0) + ATP => ADP + H+ + 1,2-dioctadecanoyl-sn-glycerol 3-phosphate | cytosol | - | WP_056986160.1 | -
Acyl-(acyl carrier protein):phosphate acyltransferase (C18:1) | H+ + Cis-octadec-11-enoyl-[acyl-carrier protein] (n-C18:1) + Phosphate => Acyl carrier protein + Octadecanoyl-phosphate (n-C18:1) | cytosol | - | plsX | -
Acyl-phosphate:glycerol-3-phosphate acyltransferase (C18:1) | Glycerol 3-phosphate + Octadecanoyl-phosphate (n-C18:1) => 1-octadec-11-enoyl-sn-glycerol 3-phosphate + H+ + Phosphate | cytosol | - | WP_046871130.1 | -
1-octadec-7-enoyl-sn-glycerol 3-phosphate O-acyltransferase (n-C18:1) | 1-octadec-11-enoyl-sn-glycerol 3-phosphate + Cis-octadec-11-enoyl-[acyl-carrier protein] (n-C18:1) => Acyl carrier protein + 1,2-dioctadec-11-enoyl-sn-glycerol 3-phosphate | cytosol | 2.3.1.51 | - | -
CDP-diacylglycerol synthetase (n-C18:1) | CTP + H+ + 1,2-dioctadec-11-enoyl-sn-glycerol 3-phosphate => CDP-1,2-dioctadec-11-enoylglycerol + Diphosphate | cytosol | 2.7.7.41 | ADU73_RS01145 | -
Phosphatidylserine syntase (n-C18:1) | CDP-1,2-dioctadec-11-enoylglycerol + L-Serine => CMP + H+ + Phosphatidylserine (dioctadec-11-enoyl, n-C18:1) | cytosol | 2.7.8.8 | - | -
Phosphatidylserine decarboxylase (n-C18:1) | H+ + Phosphatidylserine (dioctadec-11-enoyl, n-C18:1) => CO2 + Phosphatidylethanolamine (dioctadec-11-enoyl, n-C18:1) | cytosol | 4.1.1.65 | - | -
Phosphatidate phosphatase (n-C18:1) | H2O + 1,2-dioctadec-11-enoyl-sn-glycerol 3-phosphate => 1,2-Diacyl-sn-glycerol (dioctadec-11-enoyl, n-C18:1) + Phosphate | cytosol | - | - | -
Diacylglycerol kinase (n-C18:1) | 1,2-Diacyl-sn-glycerol (dioctadec-11-enoyl, n-C18:1) + ATP => ADP + H+ + 1,2-dioctadec-11-enoyl-sn-glycerol 3-phosphate | cytosol | - | WP_056986160.1 | -
Aldose reductase (acetol) | Acetol + H+ + NADH => (R)-Propane-1,2-diol + NAD+ | cytosol | - | - | -
Diacylglycerol kinase (n-C16:0) | 1,2-Diacyl-sn-glycerol (dihexadecanoyl, n-C16:0) + ATP => ADP + H+ + 1,2-dihexadecanoyl-sn-glycerol 3-phosphate | cytosol | 2.7.1.107 | WP_056986160.1 | -
Diacylglycerol kinase (n-C16:1) | 1,2-Diacyl-sn-glycerol (dihexadec-9-enoyl, n-C16:1) + ATP => ADP + H+ + 1,2-dihexadec-9-enoyl-sn-glycerol 3-phosphate | cytosol | - | WP_056986160.1 | -
Lysophospholipase L2 (2-acylglycerophosphotidate, n-C12:0) | 2-dodecanoyl-sn-glycerol 3-phosphate + H2O => Dodecanoate (n-C12:0) + Glycerol 3-phosphate + 2 H+ | cytosol | 3.1.1.5 | - | -
Glycerol-3-phosphate acyltransferase (C12:0) | Dodecanoyl-ACP (n-C12:0ACP) + Glycerol 3-phosphate => 1-dodecanoyl-sn-glycerol 3-phosphate + Acyl carrier protein | cytosol | 2.3.1.15 | plsX | -
Glycerol-3-phosphate acyltransferase (C14:0) | Glycerol 3-phosphate + Myristoyl-ACP (n-C14:0ACP) => 1-tetradecanoyl-sn-glycerol 3-phosphate + Acyl carrier protein | cytosol | 2.3.1.15 | plsX | -
Glycerol-3-phosphate acyltransferase (C16:0) | Glycerol 3-phosphate + Palmitoyl-ACP (n-C16:0ACP) => 1-hexadecanoyl-sn-glycerol 3-phosphate + Acyl carrier protein | cytosol | 2.3.1.15 | plsX | -
Glycerol-3-phosphate acyltransferase (C16:1) | Glycerol 3-phosphate + Cis-hexadec-9-enoyl-[acyl-carrier protein] (n-C16:1) => 1-hexadec-9-enoyl-sn-glycerol 3-phosphate + Acyl carrier protein | cytosol | 2.3.1.15 | plsX | -
Glycerol-3-phosphate acyltransferase (C18:0) | Glycerol 3-phosphate + Octadecanoyl-ACP (n-C18:0ACP) => 1-octadecanoyl-sn-glycerol 3-phosphate + Acyl carrier protein | cytosol | 2.3.1.15 | plsX | -
Glycerol-3-phosphate acyltransferase (C18:1) | Glycerol 3-phosphate + Cis-octadec-11-enoyl-[acyl-carrier protein] (n-C18:1) => 1-octadec-11-enoyl-sn-glycerol 3-phosphate + Acyl carrier protein | cytosol | 2.3.1.15 | plsX | -
Glycerol-3-phosphate dehydrogenase (NAD) | Glycerol 3-phosphate + NAD+ <=> Dihydroxyacetone phosphate + H+ + NADH | cytosol | 1.1.1.94 | WP_056986247.1 | -
Lysophospholipase L2 (2-acylglycerophosphotidate, n-C14:0) | 2-tetradecanoyl-sn-glycerol 3-phosphate + H2O => Glycerol 3-phosphate + 2 H+ + Tetradecanoate (n-C14:0) | cytosol | 3.1.1.5 | - | -
Lysophospholipase L2 (2-acylglycerophosphotidate, n-C16:0) | 2-hexadecanoyl-sn-glycerol 3-phosphate + H2O => Glycerol 3-phosphate + 2 H+ + Hexadecanoate (n-C16:0) | cytosol | 3.1.1.5 | - | -
Lysophospholipase L2 (2-acylglycerophosphotidate, n-C16:1) | 2-hexadec-9-enoyl-sn-glycerol 3-phosphate + H2O => Glycerol 3-phosphate + 2 H+ + Hexadecenoate (n-C16:1) | cytosol | - | - | -
Lysophospholipase L2 (2-acylglycerophosphotidate, n-C18:0) | 2-octadecanoyl-sn-glycerol 3-phosphate + H2O => Glycerol 3-phosphate + 2 H+ + Octadecanoate (n-C18:0) | cytosol | 3.1.1.5 | - | -
Lysophospholipase L2 (2-acylglycerophosphotidate, n-C18:1) | 2-octadec-11-enoyl-sn-glycerol 3-phosphate + H2O => Glycerol 3-phosphate + 2 H+ + Octadecenoate (n-C18:1) | cytosol | - | - | -
Lysophospholipase L2 (2-acylglycerophosphoethanolamine, n-C12:0) | 2-Acyl-sn-glycero-3-phosphoethanolamine (n-C12:0) + H2O => Dodecanoate (n-C12:0) + Sn-Glycero-3-phosphoethanolamine + H+ | cytosol | - | - | -
Glycerophosphodiester phosphodiesterase (Glycerophosphoethanolamine) | Sn-Glycero-3-phosphoethanolamine + H2O => Ethanolamine + Glycerol 3-phosphate + H+ | cytosol | 3.1.4.46 | ADU73_RS08705 or ADU73_RS02990 | -
Lysophospholipase L2 (2-acylglycerophosphoethanolamine, n-C14:0) | 2-Acyl-sn-glycero-3-phosphoethanolamine (n-C14:0) + H2O => Sn-Glycero-3-phosphoethanolamine + H+ + Tetradecanoate (n-C14:0) | cytosol | - | - | -
Lysophospholipase L2 (2-acylglycerophosphoethanolamine, n-C16:0) | 2-Acyl-sn-glycero-3-phosphoethanolamine (n-C16:0) + H2O => Sn-Glycero-3-phosphoethanolamine + H+ + Hexadecanoate (n-C16:0) | cytosol | 3.1.1.5 | - | -
Lysophospholipase L2 (2-acylglycerophosphoethanolamine, n-C18:0) | 2-Acyl-sn-glycero-3-phosphoethanolamine (n-C18:0) + H2O => Sn-Glycero-3-phosphoethanolamine + H+ + Octadecanoate (n-C18:0) | cytosol | 3.1.1.5 | - | -
Lysophospholipase L2 (2-acylglycerophosphoethanolamine, n-C18:1) | 2-Acyl-sn-glycero-3-phosphoethanolamine (n-C18:1) + H2O => Sn-Glycero-3-phosphoethanolamine + H+ + Octadecenoate (n-C18:1) | cytosol | - | - | -
Phosphatidate phosphatase (periplasmic, n-C16:1) | H2O + 1,2-dihexadec-9-enoyl-sn-glycerol 3-phosphate => 1,2-Diacyl-sn-glycerol (dihexadec-9-enoyl, n-C16:1) + Phosphate | periplasm | - | - | -
Phospholipase A1 (phosphatidate, n-C12:0) (periplasm) | H2O + 1,2-didodecanoyl-sn-glycerol 3-phosphate => 2-dodecanoyl-sn-glycerol 3-phosphate + Dodecanoate (n-C12:0) | periplasm | 3.1.1.32 | - | -
Phospholipase A1 (phosphatidate, n-C14:0) (periplasm) | H2O + 1,2-ditetradecanoyl-sn-glycerol 3-phosphate => 2-tetradecanoyl-sn-glycerol 3-phosphate + Tetradecanoate (n-C14:0) | periplasm | 3.1.1.32 | - | -
Phospholipase A1 (phosphatidate, n-C16:0) (periplasm) | H2O + 1,2-dihexadecanoyl-sn-glycerol 3-phosphate => 2-hexadecanoyl-sn-glycerol 3-phosphate + Hexadecanoate (n-C16:0) | periplasm | 3.1.1.32 | - | -
Phospholipase A1 (phosphatidate, n-C16:1) (periplasm) | H2O + 1,2-dihexadec-9-enoyl-sn-glycerol 3-phosphate => 2-hexadec-9-enoyl-sn-glycerol 3-phosphate + Hexadecenoate (n-C16:1) | periplasm | - | - | -
Phospholipase A1 (phosphatidate, n-C18:0) (periplasm) | H2O + 1,2-dioctadecanoyl-sn-glycerol 3-phosphate => 2-octadecanoyl-sn-glycerol 3-phosphate + Octadecanoate (n-C18:0) | periplasm | 3.1.1.32 | - | -
Phospholipase A1 (phosphatidate, n-C18:1) (periplasm) | H2O + 1,2-dioctadec-11-enoyl-sn-glycerol 3-phosphate => 2-octadec-11-enoyl-sn-glycerol 3-phosphate + Octadecenoate (n-C18:1) | periplasm | - | - | -
Phospholipase A1 (phosphatidylethanolamine, n-C12:0) (periplasm) | H2O + Phosphatidylethanolamine (didodecanoyl, n-C12:0) => 2-Acyl-sn-glycero-3-phosphoethanolamine (n-C12:0) + Dodecanoate (n-C12:0) + H+ | periplasm | - | - | -
Phospholipase A1 (phosphatidylethanolamine, n-C14:0) (periplasm) | H2O + Phosphatidylethanolamine (ditetradecanoyl, n-C14:0) => 2-Acyl-sn-glycero-3-phosphoethanolamine (n-C14:0) + H+ + Tetradecanoate (n-C14:0) | periplasm | - | - | -
Phospholipase A1 (phosphatidylethanolamine, n-C14:1) (periplasm) | H2O + Phosphatidylethanolamine (ditetradec-7-enoyl, n-C14:1) => 2-Acyl-sn-glycero-3-phosphoethanolamine (n-C14:1) + H+ + Tetradecenoate (n-C14:1) | periplasm | - | - | -
Phospholipase A1 (phosphatidylethanolamine, n-C16:0) (periplasm) | H2O + Phosphatidylethanolamine (dihexadecanoyl, n-C16:0) => 2-Acyl-sn-glycero-3-phosphoethanolamine (n-C16:0) + H+ + Hexadecanoate (n-C16:0) | periplasm | 3.1.1.32 | - | -
Phospholipase A1 (phosphatidylethanolamine, n-C18:0) (periplasm) | H2O + Phosphatidylethanolamine (dioctadecanoyl, n-C18:0) => 2-Acyl-sn-glycero-3-phosphoethanolamine (n-C18:0) + H+ + Octadecanoate (n-C18:0) | periplasm | 3.1.1.32 | - | -
Phospholipase A1 (phosphatidylethanolamine, n-C18:1) (periplasm) | H2O + Phosphatidylethanolamine (dioctadec-11-enoyl, n-C18:1) => 2-Acyl-sn-glycero-3-phosphoethanolamine (n-C18:1) + H+ + Octadecenoate (n-C18:1) | periplasm | - | - | -

Subsystem: Glycerophospholipid metabolism